A KEGG organism pathway
Organism: Musca domestica (house fly) (Eukaryotes > Animals > Insects > Diptera)
Genes are placed on KEGG's reference pathway by orthology. The organism may not use every step.

[Genes]
  101892378: proton-coupled folate transporter [K14613]
  Mthfs (101895714): 5-formyltetrahydrofolate cyclo-ligase [K01934; EC 6.3.3.2]
  pug (101891351): C-1-tetrahydrofolate synthase, cytoplasmic isoform X1 [K00288; EC 1.5.1.5, 3.5.4.9, 6.3.4.3]
  MRP (101899511): multidrug resistance-associated protein 1 isoform X1 [K05665; EC 7.6.2.3]
  E23 (101890903): uncharacterized protein LOC101890903 isoform X1 [K05681]
  Fpgs1 (101895287): putative folylpolyglutamate synthase [K01930; EC 6.3.2.17]
  101899582: dihydrofolate reductase [K00287; EC 1.5.1.3]
  131805425: dihydrofolate reductase-like [K00287; EC 1.5.1.3]
  Shmt (101896545): serine hydroxymethyltransferase isoform X1 [K00600; EC 2.1.2.1]
  101888216: LOW QUALITY PROTEIN: probable multidrug resistance-associated protein lethal(2)03659 [K05673]
  rdog (101891852): ATP-binding cassette sub-family C member 4 [K05673]
  Mrp5 (101895852): probable multidrug resistance-associated protein lethal(2)03659 [K05673]
  101896289: probable multidrug resistance-associated protein lethal(2)03659 [K05673]
  101896539: probable multidrug resistance-associated protein lethal(2)03659 [K05673]
  101898975: probable multidrug resistance-associated protein lethal(2)03659 [K05673]
  101899150: probable multidrug resistance-associated protein lethal(2)03659 [K05673]
  131801368: probable multidrug resistance-associated protein lethal(2)03659 [K05673]
  131801369: probable multidrug resistance-associated protein lethal(2)03659 [K05673]
  131803902: probable multidrug resistance-associated protein lethal(2)03659 isoform X1 [K05673]
  101892870: uncharacterized protein LOC101892870 [K00547; EC 2.1.1.10]
  101898018: uncharacterized protein LOC101898018 [K00547; EC 2.1.1.10]
  101898193: uncharacterized protein LOC101898193 isoform X1 [K00547; EC 2.1.1.10]
  131804063: uncharacterized protein LOC131804063 [K00547; EC 2.1.1.10]

This pathway is Folate transport and metabolism - Musca domestica (house fly).
KEGG pathway mde04981
Class: Organismal Systems > Digestive system
